Organism: Haloferax denitrificans ATCC 35960. Proteins placed by automatic annotation (unreviewed entries).

Sub-pathway: L-valine from pyruvate
Step 1 of 4: acetolactate synthase (EC 2.2.1.6). Genes: C438_16534 (M0IZZ0)
  2 pyruvate + H(+) = (2S)-2-acetolactate + CO2 [RHEA:25249]
Step 2 of 4: ketol-acid reductoisomerase (NADP(+)) (EC 1.1.1.86); ketol-acid reductoisomerase [NAD(P)(+)] (EC 1.1.1.383); ketol-acid reductoisomerase (NAD(+)) (EC 1.1.1.382). Genes: ilvC (C438_16544, M0IX84)
  (2R)-2,3-dihydroxy-3-methylbutanoate + NADP(+) = (2S)-2-acetolactate + NADPH + H(+) [RHEA:22068]
  (2R,3R)-2,3-dihydroxy-3-methylpentanoate + NADP(+) = (S)-2-ethyl-2-hydroxy-3-oxobutanoate + NADPH + H(+) [RHEA:13493]
  (2R)-2,3-dihydroxy-3-methylbutanoate + NAD(+) = (2S)-2-acetolactate + NADH + H(+) [RHEA:30627]
Step 3 of 4: dihydroxy-acid dehydratase (EC 4.2.1.9). Genes: ilvD (C438_11473, M0J7I4)
  (2R,3R)-2,3-dihydroxy-3-methylpentanoate = (S)-3-methyl-2-oxopentanoate + H2O [RHEA:27694]
  (2R)-2,3-dihydroxy-3-methylbutanoate = 3-methyl-2-oxobutanoate + H2O [RHEA:24809]
Step 4 of 4: branched-chain-amino-acid transaminase (EC 2.6.1.42). Genes: ilvE (C438_09257, M0JCE5)
  L-isoleucine + 2-oxoglutarate = (S)-3-methyl-2-oxopentanoate + L-glutamate [RHEA:24801]
  L-valine + 2-oxoglutarate = 3-methyl-2-oxobutanoate + L-glutamate [RHEA:24813]
  L-leucine + 2-oxoglutarate = 4-methyl-2-oxopentanoate + L-glutamate [RHEA:18321]

Not placed at a step:
Other members. Genes: C438_16539 (M0J0U0)

Pathway: L-valine biosynthesis (amino-acid biosynthesis) in Haloferax denitrificans ATCC 35960.
